MapMan bin: Nucleotide metabolism > purines > extracellular ATP > ATP exporter (ANT1)
Species: Cucumis sativus
Database: MapMan bin assignment (MapMan store resource 536)
Identifier: 6.1.6.1
Parent bin: Nucleotide metabolism > purines > extracellular ATP

Genes assigned to this bin (1):
- csav3_2g025530
